Organism: Silicimonas algicola. Proteins placed by automatic annotation (unreviewed entries).

Sub-pathway: L-histidine from 5-phospho-alpha-D-ribose 1-diphosphate
Step 1 of 9: ATP phosphoribosyltransferase (EC 2.4.2.17). Genes: C8D95_10554 (A0A316G5X1)
  1-(5-phospho-beta-D-ribosyl)-ATP + diphosphate = 5-phospho-alpha-D-ribose 1-diphosphate + ATP [RHEA:18473]
Step 2 of 9: phosphoribosyl-ATP diphosphatase (EC 3.6.1.31). Genes: hisE (C8D95_102587, A0A316GSD8)
  1-(5-phospho-beta-D-ribosyl)-ATP + H2O = 1-(5-phospho-beta-D-ribosyl)-5'-AMP + diphosphate + H(+) [RHEA:22828]
Step 3 of 9: phosphoribosyl-AMP cyclohydrolase (EC 3.5.4.19); phosphoribosyl-ATP diphosphatase (EC 3.6.1.31). Genes: hisI (C8D95_103463, A0A316G8F4)
  1-(5-phospho-beta-D-ribosyl)-5'-AMP + H2O = 1-(5-phospho-beta-D-ribosyl)-5-[(5-phospho-beta-D-ribosylamino)methylideneamino]imidazole-4-carboxamide [RHEA:20049]
  1-(5-phospho-beta-D-ribosyl)-ATP + H2O = 1-(5-phospho-beta-D-ribosyl)-5'-AMP + diphosphate + H(+) [RHEA:22828]
Step 4 of 9: 1-(5-phosphoribosyl)-5-[(5-phosphoribosylamino)methylideneamino]imidazole-4-carboxamide isomerase (EC 5.3.1.16). Genes: hisA (C8D95_10861, A0A316G3F4)
  1-(5-phospho-beta-D-ribosyl)-5-[(5-phospho-beta-D-ribosylamino)methylideneamino]imidazole-4-carboxamide = 5-[(5-phospho-1-deoxy-D-ribulos-1-ylimino)methylamino]-1-(5-phospho-beta-D-ribosyl)imidazole-4-carboxamide [RHEA:15469]
Step 5 of 9: imidazole glycerol-phosphate synthase (EC 4.3.2.10). Genes: hisF (C8D95_102588, A0A316GAN2)
  5-[(5-phospho-1-deoxy-D-ribulos-1-ylimino)methylamino]-1-(5-phospho-beta-D-ribosyl)imidazole-4-carboxamide + L-glutamine = D-erythro-1-(imidazol-4-yl)glycerol 3-phosphate + 5-amino-1-(5-phospho-beta-D-ribosyl)imidazole-4-carboxamide + L-glutamate + H(+) [RHEA:24793]
Step 5 of 9: imidazole glycerol-phosphate synthase (EC 4.3.2.10); glutaminase (EC 3.5.1.2). Genes: hisH (C8D95_102279, A0A316GAL1)
  5-[(5-phospho-1-deoxy-D-ribulos-1-ylimino)methylamino]-1-(5-phospho-beta-D-ribosyl)imidazole-4-carboxamide + L-glutamine = D-erythro-1-(imidazol-4-yl)glycerol 3-phosphate + 5-amino-1-(5-phospho-beta-D-ribosyl)imidazole-4-carboxamide + L-glutamate + H(+) [RHEA:24793]
  L-glutamine + H2O = L-glutamate + NH4(+) [RHEA:15889]
Step 6 of 9: imidazoleglycerol-phosphate dehydratase (EC 4.2.1.19). Genes: hisB (C8D95_102280, A0A316G9Q9)
  D-erythro-1-(imidazol-4-yl)glycerol 3-phosphate = 3-(imidazol-4-yl)-2-oxopropyl phosphate + H2O [RHEA:11040]
Step 7 of 9: histidinol-phosphate transaminase (EC 2.6.1.9). Genes: hisC (C8D95_101411, A0A316GU64)
  L-histidinol phosphate + 2-oxoglutarate = 3-(imidazol-4-yl)-2-oxopropyl phosphate + L-glutamate [RHEA:23744]
Step 9 of 9: histidinol dehydrogenase (EC 1.1.1.23). Genes: hisD (C8D95_10854, A0A316GK34)
  L-histidinol + 2 NAD(+) + H2O = L-histidine + 2 NADH + 3 H(+) [RHEA:20641]

Pathway: L-histidine biosynthesis (amino-acid biosynthesis) in Silicimonas algicola.
